Cobalamin transport and metabolism - Neptunomonas concharum
KEGG pathway ncu04980
Organism: Neptunomonas concharum (Prokaryotes > Bacteria > other Gammaproteobacteria > Neptunomonas)
Genes are placed on KEGG's reference pathway by orthology. The organism may not use every step.
Class: Organismal Systems > Digestive system

[Interactions and regulation (reference wiring, genes placed by orthology)]
- F0U83_12305 [MMAB] activates Cob(II)alamin by binding.

[Genes]
- F0U83_12305: cob(I)yrinic acid a,c-diamide adenosyltransferase [K00798; EC 2.5.1.17]
- metH (F0U83_07880): methionine synthase [K00548; EC 2.1.1.13]
